Organism: Cuculus canorus. Proteins placed by automatic annotation (unreviewed entries).

Sub-pathway: L-kynurenine from L-tryptophan
Step 1 of 2: tryptophan 2,3-dioxygenase (EC 1.13.11.11). Genes: TDO2 (N303_03936, A0A091GEG2)
  L-tryptophan + O2 = N-formyl-L-kynurenine [RHEA:24536]

Pathway: L-tryptophan degradation via kynurenine pathway (amino-acid degradation) in Cuculus canorus.
